One subsystem of EMBL GEMs Oceanobacillus timonensis Marseille P3532, a genome-scale metabolic model of Oceanobacillus timonensis Marseille P3532: 119 reactions and 45 genes.
The model file names no subsystems; reactions are grouped by the subsystem or pathway that their identifiers have in BiGG, VMH, KEGG or MetaCyc, so a group may be only a fragment of its pathway.

1. 3-oxoacyl-[acyl-carrier-protein] reductase (n-C4:0), EC 1.1.1.100
   Acetoacetyl-ACP + H+ + NADPH ⇌ (3R)-3-Hydroxyacyl-[acyl-carrier protein] + NADP+  (cytosol)
   Genes: WP_080872561.1 or WP_080872646.1 or WP_080872954.1 or WP_080874111.1 or WP_080874702.1 or WP_080875304.1 or WP_080875794.1 or WP_080875972.1 or WP_080876006.1

2. 3-hydroxyacyl-[acyl-carrier-protein] dehydratase (n-C4:0), EC 4.2.1.58
   (3R)-3-Hydroxyacyl-[acyl-carrier protein] → But-2-enoyl-[acyl-carrier protein] + H2O  (cytosol)

3. Enoyl-[acyl-carrier-protein] reductase (NADH) (n-C4:0), EC 2.3.1.-
   But-2-enoyl-[acyl-carrier protein] + H+ + NADH → Butyryl-ACP (n-C4:0ACP) + NAD+  (cytosol)
   Genes: WP_080873585.1

4. 3-oxoacyl-[acyl-carrier-protein] synthase (n-C6:0), EC 2.3.1.86
   Butyryl-ACP (n-C4:0ACP) + H+ + Malonyl-[acyl-carrier protein] → 3-Oxohexanoyl-[acyl-carrier protein] + Acyl carrier protein + CO2  (cytosol)
   Genes: WP_080875788.1 or WP_080875970.1

5. 3-oxoacyl-[acyl-carrier-protein] reductase (n-C6:0), EC 2.3.1.86
   3-Oxohexanoyl-[acyl-carrier protein] + H+ + NADPH ⇌ (R)-3-Hydroxyhexanoyl-[acyl-carrier protein] + NADP+  (cytosol)
   Genes: WP_080872561.1 or WP_080872646.1 or WP_080872954.1 or WP_080874111.1 or WP_080874702.1 or WP_080875304.1 or WP_080875794.1 or WP_080875972.1 or WP_080876006.1

6. 3-hydroxyacyl-[acyl-carrier-protein] dehydratase (n-C6:0), EC 4.2.1.59
   (R)-3-Hydroxyhexanoyl-[acyl-carrier protein] → H2O + Trans-Hex-2-enoyl-[acyl-carrier protein]  (cytosol)

7. Enoyl-[acyl-carrier-protein] reductase (NADH) (n-C6:0), EC 2.3.1.-
   H+ + NADH + Trans-Hex-2-enoyl-[acyl-carrier protein] → Hexanoyl-ACP (n-C6:0ACP) + NAD+  (cytosol)
   Genes: WP_080873585.1

8. 3-oxoacyl-[acyl-carrier-protein] synthase (n-C8:0), EC 2.3.1.86
   H+ + Hexanoyl-ACP (n-C6:0ACP) + Malonyl-[acyl-carrier protein] → 3-Oxooctanoyl-[acyl-carrier protein] + Acyl carrier protein + CO2  (cytosol)
   Genes: WP_080875788.1 or WP_080875970.1

9. 3-oxoacyl-[acyl-carrier-protein] reductase (n-C8:0), EC 2.3.1.86
   3-Oxooctanoyl-[acyl-carrier protein] + H+ + NADPH ⇌ (R)-3-Hydroxyoctanoyl-[acyl-carrier protein] + NADP+  (cytosol)
   Genes: WP_080872561.1 or WP_080872646.1 or WP_080872954.1 or WP_080874111.1 or WP_080874702.1 or WP_080875304.1 or WP_080875794.1 or WP_080875972.1 or WP_080876006.1

10. 3-hydroxyacyl-[acyl-carrier-protein] dehydratase (n-C8:0), EC 4.2.1.59
   (R)-3-Hydroxyoctanoyl-[acyl-carrier protein] → H2O + Trans-Oct-2-enoyl-[acyl-carrier protein]  (cytosol)

11. Enoyl-[acyl-carrier-protein] reductase (NADH) (n-C8:0), EC 2.3.1.-
   H+ + NADH + Trans-Oct-2-enoyl-[acyl-carrier protein] → NAD+ + Octanoyl-ACP (n-C8:0ACP)  (cytosol)
   Genes: WP_080873585.1

12. 3-oxoacyl-[acyl-carrier-protein] synthase (n-C10:0), EC 2.3.1.86
   H+ + Malonyl-[acyl-carrier protein] + Octanoyl-ACP (n-C8:0ACP) → 3-Oxodecanoyl-[acyl-carrier protein] + Acyl carrier protein + CO2  (cytosol)
   Genes: WP_080875788.1 or WP_080875970.1

13. 3-oxoacyl-[acyl-carrier-protein] reductase (n-C10:0), EC 2.3.1.86
   3-Oxodecanoyl-[acyl-carrier protein] + H+ + NADPH ⇌ (R)-3-Hydroxydecanoyl-[acyl-carrier protein] + NADP+  (cytosol)
   Genes: WP_080872561.1 or WP_080872646.1 or WP_080872954.1 or WP_080874111.1 or WP_080874702.1 or WP_080875304.1 or WP_080875794.1 or WP_080875972.1 or WP_080876006.1

14. 3-hydroxyacyl-[acyl-carrier-protein] dehydratase (n-C10:0), EC 4.2.1.59
   (R)-3-Hydroxydecanoyl-[acyl-carrier protein] → H2O + Trans-Dec-2-enoyl-[acyl-carrier protein]  (cytosol)

15. Enoyl-[acyl-carrier-protein] reductase (NADH) (n-C10:0), EC 2.3.1.-
   H+ + NADH + Trans-Dec-2-enoyl-[acyl-carrier protein] → Decanoyl-ACP (n-C10:0ACP) + NAD+  (cytosol)
   Genes: WP_080873585.1

16. 3-oxoacyl-[acyl-carrier-protein] synthase (n-C12:0), EC 2.3.1.86
   Decanoyl-ACP (n-C10:0ACP) + H+ + Malonyl-[acyl-carrier protein] → 3-Oxododecanoyl-[acyl-carrier protein] + Acyl carrier protein + CO2  (cytosol)
   Genes: WP_080875788.1 or WP_080875970.1

17. 3-oxoacyl-[acyl-carrier-protein] reductase (n-C12:0), EC 2.3.1.86
   3-Oxododecanoyl-[acyl-carrier protein] + H+ + NADPH ⇌ (R)-3-Hydroxydodecanoyl-[acyl-carrier protein] + NADP+  (cytosol)
   Genes: WP_080872561.1 or WP_080872646.1 or WP_080872954.1 or WP_080874111.1 or WP_080874702.1 or WP_080875304.1 or WP_080875794.1 or WP_080875972.1 or WP_080876006.1

18. 3-hydroxyacyl-[acyl-carrier-protein] dehydratase (n-C12:0), EC 4.2.1.59
   (R)-3-Hydroxydodecanoyl-[acyl-carrier protein] → H2O + Trans-Dodec-2-enoyl-[acyl-carrier protein]  (cytosol)

19. Enoyl-[acyl-carrier-protein] reductase (NADH) (n-C12:0), EC 2.3.1.-
   H+ + NADH + Trans-Dodec-2-enoyl-[acyl-carrier protein] → Dodecanoyl-ACP (n-C12:0ACP) + NAD+  (cytosol)
   Genes: WP_080873585.1

20. 3-oxoacyl-[acyl-carrier-protein] synthase (n-C14:0), EC 2.3.1.86
   Dodecanoyl-ACP (n-C12:0ACP) + H+ + Malonyl-[acyl-carrier protein] → 3-Oxotetradecanoyl-[acyl-carrier protein] + Acyl carrier protein + CO2  (cytosol)
   Genes: WP_080875788.1 or WP_080875970.1

21. 3-oxoacyl-[acyl-carrier-protein] reductase (n-C14:0), EC 2.3.1.86
   3-Oxotetradecanoyl-[acyl-carrier protein] + H+ + NADPH ⇌ (R)-3-Hydroxytetradecanoyl-[acyl-carrier protein] + NADP+  (cytosol)
   Genes: WP_080872561.1 or WP_080872646.1 or WP_080872954.1 or WP_080874111.1 or WP_080874702.1 or WP_080875304.1 or WP_080875794.1 or WP_080875972.1 or WP_080876006.1

22. 3-hydroxyacyl-[acyl-carrier-protein] dehydratase (n-C14:0), EC 4.2.1.59
   (R)-3-Hydroxytetradecanoyl-[acyl-carrier protein] → H2O + Trans-Tetradec-2-enoyl-[acyl-carrier protein]  (cytosol)

23. Enoyl-[acyl-carrier-protein] reductase (NADH) (n-C14:0), EC 2.3.1.-
   H+ + NADH + Trans-Tetradec-2-enoyl-[acyl-carrier protein] → Myristoyl-ACP (n-C14:0ACP) + NAD+  (cytosol)
   Genes: WP_080873585.1

24. 3-oxoacyl-[acyl-carrier-protein] synthase (n-C16:0), EC 2.3.1.86
   H+ + Malonyl-[acyl-carrier protein] + Myristoyl-ACP (n-C14:0ACP) → 3-Oxohexadecanoyl-[acyl-carrier protein] + Acyl carrier protein + CO2  (cytosol)
   Genes: WP_080875788.1 or WP_080875970.1

25. 3-oxoacyl-[acyl-carrier-protein] reductase (n-C16:0), EC 2.3.1.86
   3-Oxohexadecanoyl-[acyl-carrier protein] + H+ + NADPH ⇌ R-3-hydroxypalmitoyl-[acyl-carrier protein] + NADP+  (cytosol)
   Genes: WP_080872561.1 or WP_080872646.1 or WP_080872954.1 or WP_080874111.1 or WP_080874702.1 or WP_080875304.1 or WP_080875794.1 or WP_080875972.1 or WP_080876006.1

26. 3-hydroxyacyl-[acyl-carrier-protein] dehydratase (n-C16:0), EC 4.2.1.59
   R-3-hydroxypalmitoyl-[acyl-carrier protein] → H2O + Trans-Hexadec-2-enoyl-[acyl-carrier protein]  (cytosol)

27. Enoyl-[acyl-carrier-protein] reductase (NADH) (n-C16:0), EC 1.3.1.9
   H+ + NADH + Trans-Hexadec-2-enoyl-[acyl-carrier protein] → NAD+ + Palmitoyl-ACP (n-C16:0ACP)  (cytosol)
   Genes: WP_080873585.1

28. 3-oxoacyl-[acyl-carrier-protein] synthase (n-C18:0), EC 2.3.1.41
   H+ + Malonyl-[acyl-carrier protein] + Palmitoyl-ACP (n-C16:0ACP) → 3-Oxooctadecanoyl-[acyl-carrier protein] + Acyl carrier protein + CO2  (cytosol)
   Genes: WP_080875788.1 or WP_080875970.1

29. 3-oxoacyl-[acyl-carrier-protein] reductase (n-C18:0), EC 1.1.1.100
   3-Oxooctadecanoyl-[acyl-carrier protein] + H+ + NADPH ⇌ (R)-3-Hydroxyoctadecanoyl-[acyl-carrier protein] + NADP+  (cytosol)
   Genes: WP_080872561.1 or WP_080872646.1 or WP_080872954.1 or WP_080874111.1 or WP_080874702.1 or WP_080875304.1 or WP_080875794.1 or WP_080875972.1 or WP_080876006.1

30. 3-hydroxyacyl-[acyl-carrier-protein] dehydratase (n-C18:0), EC 4.2.1.61
   (R)-3-Hydroxyoctadecanoyl-[acyl-carrier protein] → H2O + Trans-octadec-2-enoyl-[acyl-carrier protein]  (cytosol)

31. Enoyl-[acyl-carrier-protein] reductase (NADH) (n-C18:0), EC 1.3.1.9
   H+ + NADH + Trans-octadec-2-enoyl-[acyl-carrier protein] → NAD+ + Octadecanoyl-ACP (n-C18:0ACP)  (cytosol)
   Genes: WP_080873585.1

32. Acyl-[acyl-carrier-protein] synthetase (n-C14:0), EC 6.2.1.20
   Acyl carrier protein + ATP + Tetradecanoate (n-C14:0) → AMP + Myristoyl-ACP (n-C14:0ACP) + Diphosphate  (cytosol)
   Genes: WP_080873851.1

33. Acyl-[acyl-carrier-protein] synthetase  (n-C14:1), EC 6.2.1.20
   Acyl carrier protein + ATP + Tetradecenoate (n-C14:1) → AMP + Diphosphate + Cis-tetradec-7-enoyl-[acyl-carrier protein] (n-C14:1)  (cytosol)
   Genes: WP_080873851.1

34. 3-oxoacyl-[acyl-carrier-protein] synthase (n-C16:1), EC 2.3.1.41
   H+ + Malonyl-[acyl-carrier protein] + Cis-tetradec-7-enoyl-[acyl-carrier protein] (n-C14:1) → 3-oxo-cis-palm-9-eoyl-[acyl-carrier protein] + Acyl carrier protein + CO2  (cytosol)
   Genes: WP_080875970.1

35. 3-oxoacyl-[acyl-carrier-protein] reductase (n-C16:1), EC 1.1.1.100
   3-oxo-cis-palm-9-eoyl-[acyl-carrier protein] + H+ + NADPH → (R)-3-hydroxy-cis-palm-9-eoyl-[acyl-carrier protein] + NADP+  (cytosol)
   Genes: WP_080872561.1 or WP_080872646.1 or WP_080872954.1 or WP_080874111.1 or WP_080874702.1 or WP_080875304.1 or WP_080875794.1 or WP_080875972.1 or WP_080876006.1

36. 3-hydroxyacyl-[acyl-carrier-protein] dehydratase (n-C16:1), EC 4.2.1.61
   (R)-3-hydroxy-cis-palm-9-eoyl-[acyl-carrier protein] → H2O + Trans-3-cis-9-palmitoleoyl-[acyl-carrier protein]  (cytosol)

37. Enoyl-[acyl-carrier-protein] reductase (NADH) (n-C16:1), EC 1.3.1.9
   H+ + NADH + Trans-3-cis-9-palmitoleoyl-[acyl-carrier protein] → Cis-hexadec-9-enoyl-[acyl-carrier protein] (n-C16:1) + NAD+  (cytosol)
   Genes: WP_080873585.1

38. 3-oxoacyl-[acyl-carrier-protein] synthase (n-C18:1), EC 2.3.1.179
   H+ + Cis-hexadec-9-enoyl-[acyl-carrier protein] (n-C16:1) + Malonyl-[acyl-carrier protein] → 3-oxo-cis-vacc-11-enoyl-[acyl-carrier protein] + Acyl carrier protein + CO2  (cytosol)
   Genes: WP_080875788.1 or WP_080875970.1

39. 3-oxoacyl-[acyl-carrier-protein] reductase (n-C18:1), EC 1.1.1.100
   3-oxo-cis-vacc-11-enoyl-[acyl-carrier protein] + H+ + NADPH → (R)-3-hydroxy-cis-vacc-11-enoyl-[acyl-carrier protein] + NADP+  (cytosol)
   Genes: WP_080872561.1 or WP_080872646.1 or WP_080872954.1 or WP_080874111.1 or WP_080874702.1 or WP_080875304.1 or WP_080875794.1 or WP_080875972.1 or WP_080876006.1

40. 3-hydroxyacyl-[acyl-carrier-protein] dehydratase (n-C18:1), EC 4.2.1.61
   (R)-3-hydroxy-cis-vacc-11-enoyl-[acyl-carrier protein] → H2O + Trans-3-cis-11-vacceoyl-[acyl-carrier protein]  (cytosol)

41. Enoyl-[acyl-carrier-protein] reductase (NADH) (n-C18:1), EC 1.3.1.9
   H+ + NADH + Trans-3-cis-11-vacceoyl-[acyl-carrier protein] → NAD+ + Cis-octadec-11-enoyl-[acyl-carrier protein] (n-C18:1)  (cytosol)
   Genes: WP_080873585.1

42. Acyl-[acyl-carrier-protein] synthetase  (n-C16:0), EC 6.2.1.20
   Acyl carrier protein + ATP + Hexadecanoate (n-C16:0) → AMP + Palmitoyl-ACP (n-C16:0ACP) + Diphosphate  (cytosol)
   Genes: WP_080873851.1

43. Acyl-[acyl-carrier-protein] synthetase  (n-C16:1)
   Acyl carrier protein + ATP + Hexadecenoate (n-C16:1) → AMP + Cis-hexadec-9-enoyl-[acyl-carrier protein] (n-C16:1) + Diphosphate  (cytosol)
   Genes: WP_080873851.1

44. Acyl-[acyl-carrier-protein] synthetase  (n-C18:1)
   Acyl carrier protein + ATP + Octadecenoate (n-C18:1) → AMP + Cis-octadec-11-enoyl-[acyl-carrier protein] (n-C18:1) + Diphosphate  (cytosol)
   Genes: WP_080873851.1

45. Acyl-[acyl-carrier-protein] synthetase  (n-C18:0), EC 6.2.1.20
   Acyl carrier protein + ATP + Octadecanoate (n-C18:0) → AMP + Octadecanoyl-ACP (n-C18:0ACP) + Diphosphate  (cytosol)
   Genes: WP_080873851.1

46. Acyl-[acyl-carrier-protein] synthetase  (n-C12:0), EC 6.2.1.
   Acyl carrier protein + ATP + Dodecanoate (n-C12:0) → AMP + Dodecanoyl-ACP (n-C12:0ACP) + Diphosphate  (cytosol)
   Genes: WP_080873851.1

47. Acyl-[acyl-carrier-protein] synthetase  (n-C10:0), EC 6.2.1.20
   Acyl carrier protein + ATP + Decanoate (n-C10:0) → AMP + Decanoyl-ACP (n-C10:0ACP) + Diphosphate  (cytosol)
   Genes: WP_080873851.1

48. Acyl-[acyl-carrier-protein] synthetase  (n-C8:0), EC 6.2.1.
   Acyl carrier protein + ATP + Octanoate (n-C8:0) → AMP + Octanoyl-ACP (n-C8:0ACP) + Diphosphate  (cytosol)
   Genes: WP_080873851.1

49. Trans-2-decenoyl-ACP isomerase
   Trans-Dec-2-enoyl-[acyl-carrier protein] ⇌ Cis-dec-3-enoyl-[acyl-carrier protein] (n-C10:1)  (cytosol)

50. 3-oxoacyl-[acyl-carrier-protein] synthase (n-C12:1), EC 2.3.1.41
   Cis-dec-3-enoyl-[acyl-carrier protein] (n-C10:1) + H+ + Malonyl-[acyl-carrier protein] → 3-oxo-cis-dodec-5-enoyl-[acyl-carrier protein] + Acyl carrier protein + CO2  (cytosol)
   Genes: WP_080875970.1

51. 3-oxoacyl-[acyl-carrier-protein] reductase (n-C12:1), EC 1.1.1.100
   3-oxo-cis-dodec-5-enoyl-[acyl-carrier protein] + H+ + NADPH → (R)-3-hydroxy-cis-dodec-5-enoyl-[acyl-carrier protein] + NADP+  (cytosol)
   Genes: WP_080872561.1 or WP_080872646.1 or WP_080872954.1 or WP_080874111.1 or WP_080874702.1 or WP_080875304.1 or WP_080875794.1 or WP_080875972.1 or WP_080876006.1

52. 3-hydroxyacyl-[acyl-carrier-protein] dehydratase (n-C12:1), EC 4.2.1.61
   (R)-3-hydroxy-cis-dodec-5-enoyl-[acyl-carrier protein] → H2O + Trans-3-cis-5-dodecenoyl-[acyl-carrier protein]  (cytosol)

53. Enoyl-[acyl-carrier-protein] reductase (NADH) (n-C12:1), EC 1.3.1.9
   H+ + NADH + Trans-3-cis-5-dodecenoyl-[acyl-carrier protein] → Cis-dodec-5-enoyl-[acyl-carrier protein] (n-C12:1) + NAD+  (cytosol)
   Genes: WP_080873585.1

54. 3-oxoacyl-[acyl-carrier-protein] synthase (n-C14:1), EC 2.3.1.41
   Cis-dodec-5-enoyl-[acyl-carrier protein] (n-C12:1) + H+ + Malonyl-[acyl-carrier protein] → 3-oxo-cis-myristol-7-eoyl-[acyl-carrier protein] + Acyl carrier protein + CO2  (cytosol)
   Genes: WP_080875970.1

55. 3-oxoacyl-[acyl-carrier-protein] reductase (n-C14:1), EC 1.1.1.100
   3-oxo-cis-myristol-7-eoyl-[acyl-carrier protein] + H+ + NADPH → (R)-3-hydroxy-cis-myristol-7-eoyl-[acyl-carrier protein] + NADP+  (cytosol)
   Genes: WP_080872561.1 or WP_080872646.1 or WP_080872954.1 or WP_080874111.1 or WP_080874702.1 or WP_080875304.1 or WP_080875794.1 or WP_080875972.1 or WP_080876006.1

56. 3-hydroxyacyl-[acyl-carrier-protein] dehydratase (n-C14:1), EC 4.2.1.61
   (R)-3-hydroxy-cis-myristol-7-eoyl-[acyl-carrier protein] → H2O + Trans-3-cis-7-myristoleoyl-[acyl-carrier protein]  (cytosol)

57. Enoyl-[acyl-carrier-protein] reductase (NADH) (n-C14:1), EC 1.3.1.9
   H+ + NADH + Trans-3-cis-7-myristoleoyl-[acyl-carrier protein] → NAD+ + Cis-tetradec-7-enoyl-[acyl-carrier protein] (n-C14:1)  (cytosol)
   Genes: WP_080873585.1

58. D-alanine-D-alanine ligase (reversible), EC 6.3.2.4
   2 D-Alanine + ATP ⇌ ADP + D-Alanyl-D-alanine + H+ + Phosphate  (cytosol)
   Genes: WP_080874108.1

59. UDP-N-acetylmuramoyl-L-alanyl-D-glutamyl-meso-2,6-diaminopimeloyl-D-alanyl-D-alanine synthetase, EC 6.3.2.10
   D-Alanyl-D-alanine + ATP + UDP-N-acetylmuramoyl-L-alanyl-D-gamma-glutamyl-meso-2,6-diaminopimelate → ADP + H+ + Phosphate + UDP-N-acetylmuramoyl-L-alanyl-D-glutamyl-meso-2,6-diaminopimeloyl-D-alanyl-D-alanine  (cytosol)
   Genes: WP_080874837.1

60. Phospho-N-acetylmuramoyl-pentapeptide-transferase (meso-2,6-diaminopimelate), EC 2.7.8.13
   Undecaprenyl phosphate + UDP-N-acetylmuramoyl-L-alanyl-D-glutamyl-meso-2,6-diaminopimeloyl-D-alanyl-D-alanine → Undecaprenyl-diphospho-N-acetylmuramoyl-L-alanyl-D-glutamyl-meso-2,6-diaminopimeloyl-D-alanyl-D-alanine + UMP  (cytosol)
   Genes: WP_080874836.1

61. UDP-N-acetylglucosamine-N-acetylmuramyl-(pentapeptide)pyrophosphoryl-undecaprenol N-acetylglucosamine transferase, EC 2.4.1.227
   UDP-N-acetyl-D-glucosamine + Undecaprenyl-diphospho-N-acetylmuramoyl-L-alanyl-D-glutamyl-meso-2,6-diaminopimeloyl-D-alanyl-D-alanine → H+ + Undecaprenyl-diphospho-N-acetylmuramoyl-(N-acetylglucosamine)-L-ala-D-glu-meso-2,6-diaminopimeloyl-D-ala-D-ala + UDP  (cytosol)
   Genes: WP_080873410.1 or WP_080874033.1

62. Fatty-acid-CoA ligase (decanoate transport via vectoral Co-A coupling)
   ATP [cytosol] + CoA [cytosol] + Decanoate (n-C10:0) [periplasm] + H+ [periplasm] → AMP [cytosol] + Decanoyl-CoA (n-C10:0CoA) [cytosol] + H+ [cytosol] + Diphosphate [cytosol]
   Genes: WP_080872748.1 or WP_080873064.1 or WP_080873965.1

63. Fatty-acid-CoA thioesterase (decanoate), EC 3.1.2.2
   Decanoyl-CoA (n-C10:0CoA) + H2O → CoA + Decanoate (n-C10:0) + H+  (cytosol)

64. Fatty-acid-CoA ligase (dodecanoate transport via vectoral Co-A coupling)
   ATP [cytosol] + CoA [cytosol] + Dodecanoate (n-C12:0) [periplasm] + H+ [periplasm] → AMP [cytosol] + Dodecanoyl-CoA (n-C12:0CoA) [cytosol] + H+ [cytosol] + Diphosphate [cytosol]
   Genes: WP_080872748.1 or WP_080873064.1 or WP_080873965.1

65. Fatty-acid-CoA thioesterase (dodecanoate), EC 3.1.2.2
   Dodecanoyl-CoA (n-C12:0CoA) + H2O → CoA + Dodecanoate (n-C12:0) + H+  (cytosol)

66. Fatty-acid-CoA ligase (tetradecanoate transport via vectoral Co-A coupling)
   ATP [cytosol] + CoA [cytosol] + H+ [periplasm] + Tetradecanoate (n-C14:0) [periplasm] → AMP [cytosol] + H+ [cytosol] + Diphosphate [cytosol] + Tetradecanoyl-CoA (n-C14:0CoA) [cytosol]
   Genes: WP_080872748.1 or WP_080873064.1 or WP_080873965.1

67. Fatty-acid-CoA thioesterase (tetradecanoate), EC 3.1.2.2
   H2O + Tetradecanoyl-CoA (n-C14:0CoA) → CoA + H+ + Tetradecanoate (n-C14:0)  (cytosol)
   Genes: WP_080872271.1

68. Fatty-acid-CoA ligase (tetradecenoate transport via vectoral Co-A coupling)
   ATP [cytosol] + CoA [cytosol] + H+ [periplasm] + Tetradecenoate (n-C14:1) [periplasm] → AMP [cytosol] + H+ [cytosol] + Diphosphate [cytosol] + Tetradecenoyl-CoA (n-C14:1CoA) [cytosol]
   Genes: WP_080872748.1 or WP_080873064.1 or WP_080873965.1

69. Fatty-acid-CoA thioesterase (tetradecenoate)
   H2O + Tetradecenoyl-CoA (n-C14:1CoA) → CoA + H+ + Tetradecenoate (n-C14:1)  (cytosol)

70. Fatty-acid-CoA ligase (hexadecanoate transport via vectoral Co-A coupling)
   ATP [cytosol] + CoA [cytosol] + H+ [periplasm] + Hexadecanoate (n-C16:0) [periplasm] → AMP [cytosol] + H+ [cytosol] + Palmitoyl-CoA (n-C16:0CoA) [cytosol] + Diphosphate [cytosol]
   Genes: WP_080872748.1 or WP_080873064.1 or WP_080873965.1

71. Fatty-acid-CoA thioesterase (hexadecanoate), EC 3.1.2.22
   H2O + Palmitoyl-CoA (n-C16:0CoA) → CoA + H+ + Hexadecanoate (n-C16:0)  (cytosol)
   Genes: WP_080872271.1

72. Fatty-acid-CoA ligase (hexadecenoate transport via vectoral Co-A coupling)
   ATP [cytosol] + CoA [cytosol] + H+ [periplasm] + Hexadecenoate (n-C16:1) [periplasm] → AMP [cytosol] + H+ [cytosol] + Hexadecenoyl-CoA (n-C16:1CoA) [cytosol] + Diphosphate [cytosol]
   Genes: WP_080872748.1 or WP_080873064.1 or WP_080873965.1

73. Fatty-acid-CoA thioesterase (hexadecenoate)
   H2O + Hexadecenoyl-CoA (n-C16:1CoA) → CoA + H+ + Hexadecenoate (n-C16:1)  (cytosol)
   Genes: WP_080872271.1

74. Fatty-acid-CoA ligase (octadecanoate transport via vectoral Co-A coupling)
   ATP [cytosol] + CoA [cytosol] + H+ [periplasm] + Octadecanoate (n-C18:0) [periplasm] → AMP [cytosol] + H+ [cytosol] + Diphosphate [cytosol] + Stearoyl-CoA (n-C18:0CoA) [cytosol]
   Genes: WP_080872748.1 or WP_080873064.1 or WP_080873965.1

75. Fatty-acid-CoA ligase (octadecenoate transport via vectoral Co-A coupling)
   ATP [cytosol] + CoA [cytosol] + H+ [periplasm] + Octadecenoate (n-C18:1) [periplasm] → AMP [cytosol] + H+ [cytosol] + Octadecenoyl-CoA (n-C18:1CoA) [cytosol] + Diphosphate [cytosol]
   Genes: WP_080872748.1 or WP_080873064.1 or WP_080873965.1

76. Fatty-acid-CoA thioesterase (octadecenoate)
   H2O + Octadecenoyl-CoA (n-C18:1CoA) → CoA + H+ + Octadecenoate (n-C18:1)  (cytosol)

77. Fatty-acid-CoA ligase (hexanoate transport via vectoral Co-A coupling)
   ATP [cytosol] + CoA [cytosol] + H+ [periplasm] + Hexanoate (n-C6:0) [periplasm] → AMP [cytosol] + H+ [cytosol] + Hexanoyl-CoA (n-C6:0CoA) [cytosol] + Diphosphate [cytosol]
   Genes: WP_080872748.1 or WP_080873064.1 or WP_080873965.1

78. Fatty-acid-CoA thioesterase (hexanoate)
   H2O + Hexanoyl-CoA (n-C6:0CoA) → CoA + H+ + Hexanoate (n-C6:0)  (cytosol)

79. Fatty-acid-CoA ligase (octanoate transport via vectoral Co-A coupling)
   ATP [cytosol] + CoA [cytosol] + H+ [periplasm] + Octanoate (n-C8:0) [periplasm] → AMP [cytosol] + H+ [cytosol] + Octanoyl-CoA (n-C8:0CoA) [cytosol] + Diphosphate [cytosol]
   Genes: WP_080872748.1 or WP_080873064.1 or WP_080873965.1

80. Fatty-acid-CoA thioesterase (octanoate)
   H2O + Octanoyl-CoA (n-C8:0CoA) → CoA + H+ + Octanoate (n-C8:0)  (cytosol)

81. Glucosamine-1-phosphate N-acetyltransferase, EC 2.3.1.157
   Acetyl-CoA + D-Glucosamine 1-phosphate → N-Acetyl-D-glucosamine 1-phosphate + CoA + H+  (cytosol)
   Genes: WP_080871817.1

82. UDP-N-acetylglucosamine diphosphorylase, EC 2.7.7.23
   N-Acetyl-D-glucosamine 1-phosphate + H+ + UTP → Diphosphate + UDP-N-acetyl-D-glucosamine  (cytosol)
   Genes: WP_080871817.1

83. UDP-N-acetylglucosamine 1-carboxyvinyltransferase, EC 2.5.1.7
   Phosphoenolpyruvate + UDP-N-acetyl-D-glucosamine → Phosphate + UDP-N-acetyl-3-O-(1-carboxyvinyl)-D-glucosamine  (cytosol)
   Genes: WP_080872333.1 or WP_080872384.1

84. UDP-N-acetylenolpyruvoylglucosamine reductase, EC 1.3.1.98
   H+ + NADPH + UDP-N-acetyl-3-O-(1-carboxyvinyl)-D-glucosamine → NADP+ + UDP-N-acetylmuramate  (cytosol)
   Genes: WP_080876349.1

85. UDP-N-acetylmuramoyl-L-alanine synthetase, EC 6.3.2.8
   L-Alanine + ATP + UDP-N-acetylmuramate → ADP + H+ + Phosphate + UDP-N-acetylmuramoyl-L-alanine  (cytosol)
   Genes: WP_080875006.1

86. UDP-N-acetylmuramoyl-L-alanyl-D-glutamate synthetase, EC 6.3.2.9
   ATP + D-Glutamate + UDP-N-acetylmuramoyl-L-alanine → ADP + H+ + Phosphate + UDP-N-acetylmuramoyl-L-alanyl-D-glutamate  (cytosol)
   Genes: WP_080874835.1

87. UDP-N-acetylmuramoyl-L-alanyl-D-glutamyl-meso-2,6-diaminopimelate synthetase, EC 6.3.2.13
   Meso-2,6-Diaminoheptanedioate + ATP + UDP-N-acetylmuramoyl-L-alanyl-D-glutamate → ADP + H+ + Phosphate + UDP-N-acetylmuramoyl-L-alanyl-D-gamma-glutamyl-meso-2,6-diaminopimelate  (cytosol)
   Genes: WP_080874838.1

88. Alpha-D-glucose cytidylyltransferase, EC 2.7.7.33
   CTP + D-Glucose 1-phosphate + H+ ⇌ Diphosphate + CDP-glucose  (cytosol)

89. CDP glucose 4 6 dehydratase, EC 4.2.1.45
   CDP-glucose → H2O + CDP-4-dehydro-6-deoxy-D-glucose  (cytosol)

90. CDP 4 dehydro 6 deoxyglucose reductase
   H+ + NADH + CDP-4-dehydro-6-deoxy-D-glucose → H2O + NAD+ + CDP-4-dehydro-3-6-dideoxy-D-glucose  (cytosol)

91. CDP abequose synthase
   H+ + NADH + CDP-4-dehydro-3-6-dideoxy-D-glucose → NAD+ + CDP-abequose  (cytosol)

92. Abequosyl transferase
   CDP-abequose + Undecaprenyl diphosphate galactose-rhamnose-mannose → CDP + H+ + Undecaprenyl diphosphate galactose-rhamnose-mannose-abequose  (cytosol)

93. O-antigen Acetyl-Transferase
   Acetyl-CoA + Undecaprenyl diphosphate galactose-rhamnose-mannose-abequose → CoA + Undecaprenyl diphosphate galactose-rhamnose-mannose-abequose-acetyl  (cytosol)

94. Glucose-1-phosphate thymidylyltransferase, EC 2.7.7.24
   DTTP + D-Glucose 1-phosphate + H+ → DTDPglucose + Diphosphate  (cytosol)
   Genes: WP_080872484.1 or WP_080875199.1

95. DTDPglucose 4,6-dehydratase, EC 4.2.1.46
   DTDPglucose → DTDP-4-dehydro-6-deoxy-D-glucose + H2O  (cytosol)
   Genes: WP_080872485.1 or WP_080873794.1 or WP_080875198.1

96. DTDP-4-dehydrorhamnose 3,5-epimerase, EC 5.1.3.13
   DTDP-4-dehydro-6-deoxy-D-glucose → DTDP-4-dehydro-6-deoxy-L-mannose  (cytosol)

97. DTDP-4-dehydrorhamnose reductase, EC 1.1.1.133
   DTDP-4-dehydro-6-deoxy-L-mannose + H+ + NADPH → DTDP-L-rhamnose + NADP+  (cytosol)

98. Rhamnosyl transferase
   DTDP-L-rhamnose + Undecaprenyl diphosphate galactose → DTDP + H+ + Undecaprenyl diphosphate galactose-rhamnose  (cytosol)

99. Mannosyl transferase
   GDP-D-mannose + Undecaprenyl diphosphate galactose-rhamnose → GDP + H+ + Undecaprenyl diphosphate galactose-rhamnose-mannose  (cytosol)

100. UTP-glucose-1-phosphate uridylyltransferase (irreversible), EC 2.7.7.9
   D-Glucose 1-phosphate + H+ + UTP → Diphosphate + UDPglucose  (cytosol)
   Genes: WP_080872476.1

101. UDPglucose 6-dehydrogenase, EC 1.1.1.22
   H2O + 2 NAD+ + UDPglucose → 3 H+ + 2 NADH + UDP-D-glucuronate  (cytosol)
   Genes: WP_080872533.1 or WP_080873936.1

102. Glutamine-fructose-6-phosphate transaminase, EC 2.6.1.16
   D-Fructose 6-phosphate + L-Glutamine → D-Glucosamine 6-phosphate + L-Glutamate  (cytosol)
   Genes: WP_080875973.1

103. Phosphoglucosamine mutase, EC 5.4.2.10
   D-Glucosamine 1-phosphate ⇌ D-Glucosamine 6-phosphate  (cytosol)
   Genes: WP_080875978.1

104. Glutamate racemase, EC 5.1.1.3
   D-Glutamate ⇌ L-Glutamate  (cytosol)
   Genes: WP_080874207.1

105. Mannose-1-phosphate guanylyltransferase (GDP), EC 2.7.7.22
   GDP + H+ + D-Mannose 1-phosphate → GDP-D-mannose + Phosphate  (cytosol)

106. Murein D,D-carboxypeptidase (murein5p3p) (periplasm), EC 3.4.16.4
   H2O + Two linked disacharide pentapeptide and tripeptide murein units (uncrosslinked, middle of chain) → D-Alanine + Two linked disacharide tetrapeptide and tripeptide murein units (uncrosslinked, middle of chain)  (extracellular space)
   Genes: WP_080874320.1

107. Myo-inositol 1-phosphatase, EC 3.1.3.25
   H2O + 1D-myo-Inositol 1-phosphate → Myo-Inositol + Phosphate  (cytosol)
   Genes: WP_080874875.1 or WP_080875744.1

108. Murein polymerizing transglycosylase
   2 Undecaprenyl-diphospho-N-acetylmuramoyl-(N-acetylglucosamine)-L-ala-D-glu-meso-2,6-diaminopimeloyl-D-ala-D-ala → 2 H+ + Two linked disacharide pentapeptide murein units (uncrosslinked, middle of chain) + 2 Undecaprenyl diphosphate  (extracellular space)
   Genes: WP_080874401.1

109. Murein crosslinking transpeptidase 1A:(A2pm->D-ala) (periplasm)
   Two linked disacharide pentapeptide murein units (uncrosslinked, middle of chain) → D-Alanine + Two disacharide linked murein units, pentapeptide crosslinked tetrapeptide (A2pm->D-ala) (middle of chain)  (extracellular space)
   Genes: WP_080874401.1

110. Murein D,D-carboxypeptidase (murein5px4p) (periplasm), EC 3.4.16.4
   H2O + Two disacharide linked murein units, pentapeptide crosslinked tetrapeptide (A2pm->D-ala) (middle of chain) → D-Alanine + Two disacharide linked murein units, tetrapeptide corsslinked tetrapeptide (A2pm->D-ala) (middle of chain)  (extracellular space)
   Genes: WP_080874320.1

111. Murein crosslinking transpeptidase 1B:(A2pm->A2pm) (periplasm)
   Two linked disacharide pentapeptide murein units (uncrosslinked, middle of chain) → D-Alanyl-D-alanine + Two disacharide linked murein units, pentapeptide corsslinked tripeptide (A2pm->A2pm) (middle of chain)  (extracellular space)
   Genes: WP_080874401.1

112. Murein D,D-carboxypeptidase (murein5p5p) (periplasm), EC 3.4.16.4
   H2O + Two linked disacharide pentapeptide murein units (uncrosslinked, middle of chain) → D-Alanine + Two linked disacharide pentapeptide and tetrapeptide murein units (uncrosslinked, middle of chain)  (extracellular space)
   Genes: WP_080874320.1

113. Murein D,D-carboxypeptidase (murein5p4p) (periplasm), EC 3.4.16.4
   H2O + Two linked disacharide pentapeptide and tetrapeptide murein units (uncrosslinked, middle of chain) → D-Alanine + Two linked disacharide tetrapeptide murein units (uncrosslinked, middle of chain)  (extracellular space)
   Genes: WP_080874320.1

114. Murein polymerizing transglycosylase 2 (three linked units)
   Two linked disacharide pentapeptide murein units (uncrosslinked, middle of chain) + Undecaprenyl-diphospho-N-acetylmuramoyl-(N-acetylglucosamine)-L-ala-D-glu-meso-2,6-diaminopimeloyl-D-ala-D-ala → H+ + Three linked disacharide pentapeptide murein units (uncrosslinked, middle of chain) + Undecaprenyl diphosphate  (extracellular space)
   Genes: WP_080874401.1

115. Murein crosslinking transpeptidase 1A:(A2pm->D-ala) (periplasm)
   Three linked disacharide pentapeptide murein units (uncrosslinked, middle of chain) → 2 D-Alanine + Three disacharide linked murein units (pentapeptide crosslinked tetrapeptide (A2pm->D-ala) tetrapeptide corsslinked tetrapeptide (A2pm->D-ala)) (middle of chain)  (extracellular space)
   Genes: WP_080874401.1

116. Murein D,D-carboxypeptidase (murein5px4px4p) (periplasm), EC 3.4.16.4
   H2O + Three disacharide linked murein units (pentapeptide crosslinked tetrapeptide (A2pm->D-ala) tetrapeptide corsslinked tetrapeptide (A2pm->D-ala)) (middle of chain) → D-Alanine + Three disacharide linked murein units (tetrapeptide crosslinked tetrapeptide (A2pm->D-ala) & tetrapeptide corsslinked tetrapeptide (A2pm->D-ala)) (middle of chain)  (extracellular space)
   Genes: WP_080874320.1

117. Undecaprenyl-diphosphatase (periplasm)
   H2O + Undecaprenyl diphosphate → H+ + Phosphate + Undecaprenyl phosphate  (extracellular space)
   Genes: WP_080874991.1

118. Undecaprenyl-diphosphatase
   H2O + Undecaprenyl diphosphate → H+ + Phosphate + Undecaprenyl phosphate  (cytosol)
   Genes: WP_080874991.1

119. Undecaprenol-phosphate galactosephosphotransferase
   2 H+ + Undecaprenyl phosphate + UDPgalactose → UMP + Undecaprenyl diphosphate galactose  (cytosol)

Subsystem: Cell Envelope Biosynthesis